A KEGG organism pathway
Organism: Zobellella sp. DQSA1 (Prokaryotes > Bacteria > other Gammaproteobacteria > Zobellella)
Projected from a reference pathway through KEGG orthologs, so not all of it need apply to this organism.
Only part of this genome's gene assignments is listed here.

Reactions
Acetyl-CoA <=> Acetyl phosphate. Acetyl-CoA + Orthophosphate <=> CoA + Acetyl phosphate (R00230, EC 2.3.1.8). Catalysed by phosphate acetyltransferase: pta (ACEVBK_15365).
Sulfoacetaldehyde => Acetyl phosphate + Sulfite. Sulfoacetaldehyde + Orthophosphate <=> Acetyl phosphate + Sulfite (R05651, EC 2.3.3.15). Catalysed by sulfoacetaldehyde acetyltransferase: xsc (ACEVBK_01825).
L-Alanine <=> Pyruvate. L-Alanine + NAD+ + H2O <=> Pyruvate + Ammonia + NADH + H+ (R00396, EC 1.4.1.1). Catalysed by alanine dehydrogenase: ald (ACEVBK_08145).

The pathway described above: Taurine and hypotaurine metabolism - Zobellella sp. DQSA1
KEGG pathway zob00430
Class: Metabolism > Metabolism of other amino acids

Modules complete in this genome
Phosphate acetyltransferase-acetate kinase pathway, acetyl-CoA => acetate (M00579)
